A KEGG organism pathway
Organism: Trametes versicolor (Eukaryotes > Fungi > Basidiomycetes > Agaricomycetes)
Projected from a reference pathway through KEGG orthologs, so not all of it need apply to this organism.
Only part of this genome's gene assignments is listed here.

## Genes
TRAVEDRAFT_47672: ubiquitin/40s ribosomal protein S27a fusion [K02977]
TRAVEDRAFT_118908: S-phase kinase-associated protein 1A-like protein [K03094]
TRAVEDRAFT_163768: ubiquitin activating enzyme [K03178; EC 6.2.1.45]
TRAVEDRAFT_141489: anaphase promoting complex subunit 1 [K03348]
TRAVEDRAFT_46420: ubiquitin-protein ligase [K03349]
TRAVEDRAFT_165466: protein prenylyltransferase [K03350]
TRAVEDRAFT_45715: uncharacterized protein [K03352]
TRAVEDRAFT_169694: TPR-like protein [K03353]
TRAVEDRAFT_161693: TPR-like protein [K03355]
TRAVEDRAFT_29763: anaphase-promoting complex subunit 10 [K03357]
TRAVEDRAFT_111786: RING finger domain-containing protein [K03358]
TRAVEDRAFT_145446: WD40 repeat-like protein [K03361]
TRAVEDRAFT_134364: WD40 repeat-like protein [K03362]
TRAVEDRAFT_174499: WD40 repeat-like protein [K03363]
TRAVEDRAFT_29996: WD40 repeat-like protein [K03363]
TRAVEDRAFT_65700: WD40 repeat-like protein [K03363]
TRAVEDRAFT_31548: RING/U-box [K03868; EC 2.3.2.32]
TRAVEDRAFT_150105: Cullin-domain-containing protein [K03869]
TRAVEDRAFT_129736: POZ domain-containing protein [K03872]
TRAVEDRAFT_151242: ubiquitin-conjugating enzyme [K04555; EC 2.3.2.23]
TRAVEDRAFT_68368: uncharacterized protein [K04706; EC 2.3.2.-]
TRAVEDRAFT_165758: WD40 repeat-like protein [K10259]
TRAVEDRAFT_174569: ubiquitin-conjugating enzyme [K10573; EC 2.3.2.23]
TRAVEDRAFT_30645: ubiquitin-conjugating enzyme [K10580; EC 2.3.2.23]
TRAVEDRAFT_170804: uncharacterized protein [K10583; EC 2.3.2.23]
TRAVEDRAFT_61638: HECT-domain-containing protein [K10589; EC 2.3.2.26]
TRAVEDRAFT_146382: HECT-domain-containing protein [K10591; EC 2.3.2.26]
TRAVEDRAFT_147426: ubiquitin conjugation factor E4 [K10597; EC 2.3.2.27]
TRAVEDRAFT_68627: nuclear matrix protein NMP200 [K10599; EC 2.3.2.27]
TRAVEDRAFT_26044: Cullin-domain-containing protein [K10609]
TRAVEDRAFT_167065: uncharacterized protein [K10610]

The pathway described above: Ubiquitin mediated proteolysis - Trametes versicolor
KEGG pathway tvs04120
Class: Genetic Information Processing > Folding, sorting and degradation
